A KEGG organism pathway
Organism: Niastella koreensis (Prokaryotes > Bacteria > Bacteroidota > Niastella)
Derived from the reference map by orthology, which does not show that the pathway is active here.

Reactions:
- 1-Hydroxymethylnaphthalene => 1-Naphthaldehyde. 1-Hydroxymethylnaphthalene + NAD+ <=> 1-Naphthaldehyde + NADH + H+ (R06917, EC 1.1.1.1). Catalysed by alcohol dehydrogenase, propanol-preferring: Niako_2293.
- (2-Naphthyl)methanol => 2-Naphthaldehyde. (2-Naphthyl)methanol + NAD+ <=> 2-Naphthaldehyde + NADH + H+ (R06927, EC 1.1.1.1). Catalysed by alcohol dehydrogenase, propanol-preferring: Niako_2293.

The pathway described above: Naphthalene degradation - Niastella koreensis
KEGG pathway nko00626
Class: Metabolism > Xenobiotics biodegradation and metabolism
